D-alanine biosynthesis in Thermanaerosceptrum fracticalcis

Class: Amino-acid biosynthesis. Proteins placed by automatic annotation (unreviewed entries).

Sub-pathway: D-alanine from L-alanine
Step 1 of 1: alanine racemase (EC 5.1.1.1). Genes: alr (BR63_09585, A0A7G6E8G8), BR63_09890 (A0A7G6E8H7)
  L-alanine = D-alanine [RHEA:20249]
